Organism: Streptomyces genisteinicus. Proteins placed by automatic annotation (unreviewed entries).

Sub-pathway: IMP from 5-formamido-1-(5-phospho-D-ribosyl)imidazole-4-carboxamide
Step 1 of 1: IMP cyclohydrolase (EC 3.5.4.10); phosphoribosylaminoimidazolecarboxamide formyltransferase (EC 2.1.2.3). Genes: purH (IAG43_19255, A0A7H0HWC5)
  IMP + H2O = 5-formamido-1-(5-phospho-D-ribosyl)imidazole-4-carboxamide [RHEA:18445]
  (6R)-10-formyltetrahydrofolate + 5-amino-1-(5-phospho-beta-D-ribosyl)imidazole-4-carboxamide = 5-formamido-1-(5-phospho-D-ribosyl)imidazole-4-carboxamide + (6S)-5,6,7,8-tetrahydrofolate [RHEA:22192]

Sub-pathway: N(1)-(5-phospho-D-ribosyl)glycinamide from 5-phospho-alpha-D-ribose 1-diphosphate
Step 1 of 2: amidophosphoribosyltransferase (EC 2.4.2.14). Genes: purF (IAG43_14900, A0A7H0HU59)
  5-phospho-beta-D-ribosylamine + L-glutamate + diphosphate = 5-phospho-alpha-D-ribose 1-diphosphate + L-glutamine + H2O [RHEA:14905]
Step 2 of 2: phosphoribosylamine--glycine ligase (EC 6.3.4.13). Genes: purD (IAG43_14990, A0A7H0HU72)
  5-phospho-beta-D-ribosylamine + glycine + ATP = N(1)-(5-phospho-beta-D-ribosyl)glycinamide + ADP + phosphate + H(+) [RHEA:17453]

Sub-pathway: N(2)-formyl-N(1)-(5-phospho-D-ribosyl)glycinamide from N(1)-(5-phospho-D-ribosyl)glycinamide (10-formyl THF route)
Step 1 of 1: phosphoribosylglycinamide formyltransferase 1 (EC 2.1.2.2). Genes: purN (IAG43_19250, A0A7H0HWC4)
  N(1)-(5-phospho-beta-D-ribosyl)glycinamide + (6R)-10-formyltetrahydrofolate = N(2)-formyl-N(1)-(5-phospho-beta-D-ribosyl)glycinamide + (6S)-5,6,7,8-tetrahydrofolate + H(+) [RHEA:15053]

Sub-pathway: 5-amino-1-(5-phospho-D-ribosyl)imidazole from N(2)-formyl-N(1)-(5-phospho-D-ribosyl)glycinamide
Step 1 of 2: phosphoribosylformylglycinamidine synthase (EC 6.3.5.3). Genes: purL (IAG43_14920, A0A7H0HU62), purS (IAG43_14930, A0A7H0HU64)
  N(2)-formyl-N(1)-(5-phospho-beta-D-ribosyl)glycinamide + L-glutamine + ATP + H2O = 2-formamido-N(1)-(5-O-phospho-beta-D-ribosyl)acetamidine + L-glutamate + ADP + phosphate + H(+) [RHEA:17129]
Step 1 of 2: phosphoribosylformylglycinamidine synthase (EC 6.3.5.3); glutaminase (EC 3.5.1.2). Genes: purQ (IAG43_14925, A0A7H0HU63)
  N(2)-formyl-N(1)-(5-phospho-beta-D-ribosyl)glycinamide + L-glutamine + ATP + H2O = 2-formamido-N(1)-(5-O-phospho-beta-D-ribosyl)acetamidine + L-glutamate + ADP + phosphate + H(+) [RHEA:17129]
  L-glutamine + H2O = L-glutamate + NH4(+) [RHEA:15889]
Step 2 of 2: phosphoribosylformylglycinamidine cyclo-ligase (EC 6.3.3.1). Genes: purM (IAG43_14895, A0A7H0HU58)
  2-formamido-N(1)-(5-O-phospho-beta-D-ribosyl)acetamidine + ATP = 5-amino-1-(5-phospho-beta-D-ribosyl)imidazole + ADP + phosphate + H(+) [RHEA:23032]

Sub-pathway: 5-amino-1-(5-phospho-D-ribosyl)imidazole-4-carboxylate from 5-amino-1-(5-phospho-D-ribosyl)imidazole (N5-CAIR route)
Step 1 of 2: 5-(carboxyamino)imidazole ribonucleotide synthase (EC 6.3.4.18). Genes: purK (IAG43_12340, A0A7H0HSX8)
  5-amino-1-(5-phospho-beta-D-ribosyl)imidazole + hydrogencarbonate + ATP = 5-carboxyamino-1-(5-phospho-D-ribosyl)imidazole + ADP + phosphate + 2 H(+) [RHEA:19317]
Step 2 of 2: 5-(carboxyamino)imidazole ribonucleotide mutase (EC 5.4.99.18). Genes: purE (IAG43_12335, A0A7H0HSX7)
  5-carboxyamino-1-(5-phospho-D-ribosyl)imidazole + H(+) = 5-amino-1-(5-phospho-D-ribosyl)imidazole-4-carboxylate [RHEA:13193]

Sub-pathway: 5-amino-1-(5-phospho-D-ribosyl)imidazole-4-carboxamide from 5-amino-1-(5-phospho-D-ribosyl)imidazole-4-carboxylate
Step 1 of 2: phosphoribosylaminoimidazolesuccinocarboxamide synthase (EC 6.3.2.6). Genes: purC (IAG43_14975, A0A7H0HU69)
  5-amino-1-(5-phospho-D-ribosyl)imidazole-4-carboxylate + L-aspartate + ATP = (2S)-2-[5-amino-1-(5-phospho-beta-D-ribosyl)imidazole-4-carboxamido]succinate + ADP + phosphate + 2 H(+) [RHEA:22628]
Step 2 of 2: adenylosuccinate lyase (EC 4.3.2.2). Genes: IAG43_03860 (A0A7H0HNN4)
  N(6)-(1,2-dicarboxyethyl)-AMP = fumarate + AMP [RHEA:16853]
  (2S)-2-[5-amino-1-(5-phospho-beta-D-ribosyl)imidazole-4-carboxamido]succinate = 5-amino-1-(5-phospho-beta-D-ribosyl)imidazole-4-carboxamide + fumarate [RHEA:23920]

Sub-pathway: formate from 10-formyl-5,6,7,8-tetrahydrofolate
Step 1 of 1: formyltetrahydrofolate deformylase (EC 3.5.1.10). Genes: purU (IAG43_13390, A0A7H0HTG0)
  (6R)-10-formyltetrahydrofolate + H2O = (6S)-5,6,7,8-tetrahydrofolate + formate + H(+) [RHEA:19833]

Pathway: IMP biosynthesis via de novo pathway (purine metabolism) in Streptomyces genisteinicus.
